very long chain fatty acid biosynthesis I in Undaria pinnatifida
Subsystem of 16bestgem Undaria pinnatifida, a genome-scale metabolic model of Undaria pinnatifida. It holds 4 reactions and 19 genes.

- a very-long-chain (3R)-3-hydroxyacyl-CoA → a very-long-chain (2E)-2-enoyl-CoA + H2O in the cytosol. very-long-chain 3-hydroxyacyl-CoA dehydratase, encoded by (UNPIN0567CG0010) or (UNPIN2912CG0030) or (UNPIN0827CG0010).
- a very-long-chain (2E)-2-enoyl-CoA + NADPH + H+ → a very-long-chain 2,3,4-saturated fatty acyl CoA + NADP+ in the cytosol. very-long-chain enoyl-CoA reductase, encoded by (UNPIN0419CG0050) or (UNPIN0131CG0130).
- malonyl-CoA + a very-long-chain 2,3,4-saturated fatty acyl CoA → a very-long-chain oxoacyl-CoA + CO2 + CoA in the cytosol. very-long-chain 3-ketoacyl-CoA synthase, encoded by (UNPIN0036CG0060) or (UNPIN0726CG0070) or (UNPIN0294CG0160) or (UNPIN0427CG0090) or (UNPIN0162CG0120) or (UNPIN0469CG0130) or (UNPIN0239CG0110 and UNPIN0239CG0100) or (UNPIN0239CG0100).
- a very-long-chain oxoacyl-CoA + NADPH + H+ → a very-long-chain (3R)-3-hydroxyacyl-CoA + NADP+ in the cytosol. 3-oxo-behenoyl-CoA reductase, encoded by (UNPIN0834CG0100) or (UNPIN0223CG0030) or (UNPIN0238CG0120 and UNPIN0238CG0130) or (UNPIN0223CG0020) or (UNPIN0253CG0310).

Genes: UNPIN0567CG0010, UNPIN2912CG0030, UNPIN0827CG0010, UNPIN0036CG0060, UNPIN0726CG0070, UNPIN0294CG0160, UNPIN0427CG0090, UNPIN0162CG0120, UNPIN0469CG0130, UNPIN0239CG0110, UNPIN0239CG0100, UNPIN0834CG0100, UNPIN0223CG0030, UNPIN0238CG0120, UNPIN0238CG0130, UNPIN0223CG0020, UNPIN0253CG0310, UNPIN0419CG0050, UNPIN0131CG0130